Pathway: Virion - Hepatitis viruses - Patiria miniata (bat star)
KEGG pathway pmin03272
Organism: Patiria miniata (bat star) (Eukaryotes > Animals > other Deuterostomes > Echinoderms)
Derived from the reference map by orthology, which does not show that the pathway is active here.
Only part of this genome's gene assignments is listed here.
Class: Genetic Information Processing > Information processing in viruses

[Genes]
  119741083: scavenger receptor class B, member 1 [K13885]
